Organism: Miscanthus sinensis
Source: MapMan bin assignment (PLAZA 5.0)

Genes assigned to this bin (2):
- Misin06G036800
- Misin05G063500

MapMan bin: Protein biosynthesis > ribosome biogenesis > large ribosomal subunit (LSU) > LSU processome > pre-60S ribosomal subunit nuclear assembly > ARPF2-ARRS1 assembly complex > component ARRS1
Identifier: 17.1.2.2.1.11.2
Parent bin: Protein biosynthesis > ribosome biogenesis > large ribosomal subunit (LSU) > LSU processome > pre-60S ribosomal subunit nuclear assembly > ARPF2-ARRS1 assembly complex
